# External stimuli response > pathogen > defense mechanisms

Organism: Oryza sativa Japonica Group
Source: MapMan bin assignment (MapMan store resource 541)

External stimuli response > pathogen > defense mechanisms > systemic acquired resistance (SAR) (31):
LOC107275877, LOC107276062, LOC107276160, LOC107276475, LOC107276832, LOC4325688, LOC4326907, LOC4327296, LOC4327315, LOC4328487, LOC4329687, LOC4332576, LOC4333192, LOC4334299, LOC4335948, LOC4340708, LOC4344349, LOC4346682, LOC4349222, LOC4351072, LOC4351074, LOC4351085, LOC4352447, LOC4352457, LOC4352495,
LOC4352496, LOC4352498, LOC9266109, LOC9272722, LOC_Os03g60890, TGA2.2

External stimuli response > pathogen > defense mechanisms > defensin activities (15):
- LOC_Os02g49540
- LOC_Os04g11165
- LOC_Os02g53570
- LOC_Os02g07600
- LOC107278083 (putative defensin-like protein 154)
- LOC4330051 (defensin-like protein CAL1)
- LOC4335120 (defensin J1-2)
- LOC_Os02g07624
- LOC9269340 (defensin-like protein 8)
- LOC_Os04g11195
- LOC107277757 (defensin-like protein CAL1)
- LOC_Os02g53600
- LOC4331501 (defensin-like protein)
- LOC_Os02g12060
- LOC_Os02g07628

External stimuli response > pathogen > defense mechanisms > WRKY33-dependent plant immunity (8):
LOC4327561 LOC4332662 LOC136356687 LOC4327518 LOC4338474 LOC9272551 LOC4339092 LOC_Os07g48800

External stimuli response > pathogen > defense mechanisms > pathogen polygalacturonase inhibitor (PGIP) (6):
LOC107278071 LOC4337549 LOC4337550 LOC4337551 LOC4343645 LOC_Os05g01370

Identifier: 26.9.3
Parent bin: External stimuli response > pathogen
Child terms with annotated genes: External stimuli response > pathogen > defense mechanisms > systemic acquired resistance (SAR) (31); External stimuli response > pathogen > defense mechanisms > defensin activities (15); External stimuli response > pathogen > defense mechanisms > WRKY33-dependent plant immunity (8); External stimuli response > pathogen > defense mechanisms > pathogen polygalacturonase inhibitor (PGIP) (6)
